Phospholipid metabolism in Ornithinibacillus halophilus

Class: Lipid metabolism. Proteins placed by automatic annotation (unreviewed entries).

Member: acyl phosphate:glycerol-3-phosphate acyltransferase (EC 2.3.1.275). Genes: plsY (SAMN05216225_1001251, A0A1M5CHH8), plsY (SAMN05216225_101532, A0A1M5GZI5)
  an acyl phosphate + sn-glycerol 3-phosphate = a 1-acyl-sn-glycero-3-phosphate + phosphate [RHEA:34075]
Member: phosphate acyltransferase (EC 2.3.1.274). Genes: plsX (SAMN05216225_1001106, A0A1M5C7R6)
  a fatty acyl-[ACP] + phosphate = an acyl phosphate + holo-[ACP] [RHEA:42292]
